minor CHO metabolism > myo-inositol > myo inositol oxygenases
Physcomitrium patens, MapMan bin assignment (MapMan 3, cosmoss V1.6)

Identifier: 3.4.4
Parent bin: minor CHO metabolism > myo-inositol

Genes assigned to this bin (1):
- Pp1s94_154V6.1
